MapMan bin: Coenzyme metabolism > prenylquinone biosynthesis > accessory protein activities > accessory protein (COQ9)
Species: Miscanthus sinensis
Database: MapMan bin assignment (PLAZA 5.0)
Identifier: 7.8.5.3
Parent bin: Coenzyme metabolism > prenylquinone biosynthesis > accessory protein activities

Genes assigned to this bin (2):
- Misin02G313500
- Misin01G322600
